Organism: Homo sapiens

Components:
- SOX17 (Transcription factor SOX-17, UniProt Q9H6I2)
- HOMER3 (Homer protein homolog 3, UniProt Q9NSC5)

hu.MAP: huMAP3_12430.1
Evidence: machine learning method evidence used in automatic assertion (ECO:0008004)

Complex: Predicted complex HOMER3-SOX17
Complex Portal accession: CPX-20547